Pathway: Integrated stress response (ISR) signaling pathway - Pseudothermotoga hypogea
KEGG pathway phy04156
Organism: Pseudothermotoga hypogea (Prokaryotes > Bacteria > Thermotogota > Pseudothermotoga)
Genes are placed on KEGG's reference pathway by orthology. The organism may not use every step.
Only part of this genome's gene assignments is listed here.
Class: Cellular Processes > Cell growth and death

Genes
dnaK (AJ81_05825): molecular chaperone DnaK [K04043]
dnaK (AJ81_07675): molecular chaperone DnaK [K04043]
groEL (AJ81_04210): molecular chaperone GroEL [K04077; EC 5.6.1.7]
